Cell cycle organisation > mitosis and meiosis > meiotic recombination > meiotic double strand break initiation > accessory protein (DFO)
Carpinus fangiana, MapMan bin assignment (PLAZA 5.0)

Identifier: 13.3.5.2.5
Parent bin: Cell cycle organisation > mitosis and meiosis > meiotic recombination > meiotic double strand break initiation

Genes assigned to this bin (1):
- Cfa011760
